Fe-Mo cofactor biosynthesis in Ruminiclostridium cellulolyticum H10

Class: Cofactor biosynthesis. Proteins placed by automatic annotation (unreviewed entries).

Other members. Genes: Ccel_1610 (B8I2G9)
